MapMan bin: Protein modification > phosphorylation > TKL protein kinase superfamily > LRR-VIII protein kinase families > protein kinase (LRR-VIII-1)
Species: Physcomitrium patens
Database: MapMan bin assignment (PLAZA 5.0)
Identifier: 18.4.1.8.1
Parent bin: Protein modification > phosphorylation > TKL protein kinase superfamily > LRR-VIII protein kinase families

Genes assigned to this bin (8):
- LOC112272650 (leucine-rich repeat receptor protein kinase HPCA1)
- LOC112273361 (leucine-rich repeat receptor protein kinase HPCA1)
- LOC112275507 (leucine-rich repeat receptor protein kinase HPCA1)
- LOC112275899 (leucine-rich repeat receptor protein kinase HPCA1)
- LOC112275963 (putative LRR receptor-like serine/threonine-protein kinase At1g06840)
- LOC112281397 (putative LRR receptor-like serine/threonine-protein kinase At1g06840)
- LOC112285798 (putative LRR receptor-like serine/threonine-protein kinase At1g06840)
- Pp3c12_2140
